# Lipoic acid metabolism - Affinundibacterium cyanobacteriorum
KEGG pathway ucy00785
Organism: Affinundibacterium cyanobacteriorum (Prokaryotes > Bacteria > Betaproteobacteria > Affinundibacterium)
Genes are placed on KEGG's reference pathway by orthology. The organism may not use every step.
Only part of this genome's gene assignments is listed here.
Class: Metabolism > Metabolism of cofactors and vitamins

Pyruvate oxidation, pyruvate => acetyl-CoA (module M00307, complete in this genome)
(1) Pyruvate + Thiamin diphosphate => 2-(alpha-Hydroxyethyl)thiamine diphosphate. Pyruvate + Thiamin diphosphate <=> 2-(alpha-Hydroxyethyl)thiamine diphosphate + CO2 (R00014, EC 1.2.4.1). Catalysed by pyruvate dehydrogenase E1 component: aceE (RF679_07595).
(2) 2-(alpha-Hydroxyethyl)thiamine diphosphate + Enzyme N6-(lipoyl)lysine <=> [Dihydrolipoyllysine-residue acetyltransferase] S-acetyldihydrolipoyllysine + Thiamin diphosphate (R03270, EC 1.2.4.1). Catalysed by pyruvate dehydrogenase E1 component: aceE.
(3) [Dihydrolipoyllysine-residue acetyltransferase] S-acetyldihydrolipoyllysine => Acetyl-CoA + Enzyme N6-(dihydrolipoyl)lysine. Acetyl-CoA + Enzyme N6-(dihydrolipoyl)lysine <=> CoA + [Dihydrolipoyllysine-residue acetyltransferase] S-acetyldihydrolipoyllysine (R02569, EC 2.3.1.12). Catalysed by pyruvate dehydrogenase E2 component (dihydrolipoyllysine-residue acetyltransferase): aceF (RF679_07600).
Alternative to steps 1-3: Pyruvate => Acetyl-CoA. Pyruvate + CoA + NAD+ <=> Acetyl-CoA + CO2 + NADH + H+ (R00209, EC 1.2.1.104). Catalysed by pyruvate dehydrogenase E1 component: aceE; dihydrolipoyl dehydrogenase: lpdA (RF679_07605), lpdA (RF679_09740), lpdA (RF679_16840); pyruvate dehydrogenase E2 component (dihydrolipoyllysine-residue acetyltransferase): aceF.
(4) Enzyme N6-(dihydrolipoyl)lysine <=> Enzyme N6-(lipoyl)lysine. Enzyme N6-(dihydrolipoyl)lysine + NAD+ <=> Enzyme N6-(lipoyl)lysine + NADH + H+ (R07618, EC 1.8.1.4). Catalysed by dihydrolipoyl dehydrogenase: lpdA.

Lipoic acid biosynthesis, plants and bacteria, octanoyl-ACP => dihydrolipoyl-E2/H (module M00881, complete in this genome)
(1) Octanoyl-[acp] => [Lipoyl-carrier protein E2]-N6-octanoyl-L-lysine. Octanoyl-[acp] + Lipoyl-carrier protein E2 <=> [Lipoyl-carrier protein E2]-N6-octanoyl-L-lysine + Acyl-carrier protein (R12427, EC 2.3.1.181). Catalysed by lipoyl(octanoyl) transferase: lipB (RF679_02570).
(2) [Lipoyl-carrier protein E2]-N6-octanoyl-L-lysine => Enzyme N6-(dihydrolipoyl)lysine. [Lipoyl-carrier protein E2]-N6-octanoyl-L-lysine + [Fe-S] cluster scaffold protein carrying a [4Fe-4S]2+ cluster + 2 S-Adenosyl-L-methionine + 2 Reduced [2Fe-2S] ferredoxin + 8 H+ <=> Enzyme N6-(dihydrolipoyl)lysine + [Fe-S] cluster scaffold protein + 2 Hydrogen sulfide + 4 Fe2+ + 2 L-Methionine + 2 5'-Deoxyadenosine + 2 Oxidized [2Fe-2S] ferredoxin (R12423, EC 2.8.1.8). Catalysed by lipoyl synthase: lipA (RF679_02565).
(3) From the substrate of step 1: Octanoyl-[acp] => [Glycine cleavage system H]-N6-octanoyl-L-lysine. Octanoyl-[acp] + Glycine cleavage system H <=> [Glycine cleavage system H]-N6-octanoyl-L-lysine + Acyl-carrier protein (R12428, EC 2.3.1.181). Catalysed by lipoyl(octanoyl) transferase: lipB.
(4) [Glycine cleavage system H]-N6-octanoyl-L-lysine => Dihydrolipoylprotein. [Glycine cleavage system H]-N6-octanoyl-L-lysine + [Fe-S] cluster scaffold protein carrying a [4Fe-4S]2+ cluster + 2 S-Adenosyl-L-methionine + 2 Reduced [2Fe-2S] ferredoxin + 8 H+ <=> Dihydrolipoylprotein + [Fe-S] cluster scaffold protein + 2 Hydrogen sulfide + 4 Fe2+ + 2 L-Methionine + 2 5'-Deoxyadenosine + 2 Oxidized [2Fe-2S] ferredoxin (R12424, EC 2.8.1.8). Catalysed by lipoyl synthase: lipA.

Glycine cleavage system (module M00621, complete in this genome)
(1) Glycine + Lipoylprotein <=> [Protein]-S8-aminomethyldihydrolipoyllysine + CO2 (R03425, EC 1.4.4.2). Catalysed by glycine cleavage system P protein (glycine dehydrogenase): gcvP (RF679_11225).
(2) [Protein]-S8-aminomethyldihydrolipoyllysine + Tetrahydrofolate <=> Dihydrolipoylprotein + 5,10-Methylenetetrahydrofolate + Ammonia (R04125, EC 2.1.2.10). Catalysed by glycine cleavage system T protein (aminomethyltransferase): gcvT (RF679_11235).
(3) Dihydrolipoylprotein <=> Lipoylprotein. Dihydrolipoylprotein + NAD+ <=> Lipoylprotein + NADH + H+ (R03815, EC 1.8.1.4). Catalysed by dihydrolipoyl dehydrogenase: lpdA.
(4) From the substrate of step 2: Glycine + Tetrahydrofolate => Ammonia + 5,10-Methylenetetrahydrofolate. Glycine + Tetrahydrofolate + NAD+ <=> 5,10-Methylenetetrahydrofolate + Ammonia + CO2 + NADH + H+ (R01221, EC 1.4.1.27). Catalysed by glycine cleavage system P protein (glycine dehydrogenase): gcvP; dihydrolipoyl dehydrogenase: lpdA; glycine cleavage system T protein (aminomethyltransferase): gcvT; glycine cleavage system H protein: gcvH (RF679_11230).

Further reactions
Links Enzyme N6-(dihydrolipoyl)lysine + 2-Methylpropanoyl-CoA and [Dihydrolipoyllysine-residue (2-methylpropanoyl)transferase] S-(2-methylpropanoyl)dihydrolipoyllysine. 2-Methylpropanoyl-CoA + Enzyme N6-(dihydrolipoyl)lysine <=> CoA + [Dihydrolipoyllysine-residue (2-methylpropanoyl)transferase] S-(2-methylpropanoyl)dihydrolipoyllysine (R02662, EC 2.3.1.168). Catalysed by 2-oxoisovalerate dehydrogenase E2 component (dihydrolipoyl transacylase): RF679_16835.
Links Enzyme N6-(dihydrolipoyl)lysine + (S)-2-Methylbutanoyl-CoA and [Dihydrolipoyllysine-residue (2-methylpropanoyl)transferase] S-(2-methylbutanoyl)dihydrolipoyllysine. (S)-2-Methylbutanoyl-CoA + Enzyme N6-(dihydrolipoyl)lysine <=> CoA + [Dihydrolipoyllysine-residue (2-methylpropanoyl)transferase] S-(2-methylbutanoyl)dihydrolipoyllysine (R03174, EC 2.3.1.168). Catalysed by 2-oxoisovalerate dehydrogenase E2 component (dihydrolipoyl transacylase): RF679_16835.
Links Enzyme N6-(dihydrolipoyl)lysine + 3-Methylbutanoyl-CoA and [Dihydrolipoyllysine-residue (2-methylpropanoyl)transferase] S-(3-methylbutanoyl)dihydrolipoyllysine. 3-Methylbutanoyl-CoA + Enzyme N6-(dihydrolipoyl)lysine <=> CoA + [Dihydrolipoyllysine-residue (2-methylpropanoyl)transferase] S-(3-methylbutanoyl)dihydrolipoyllysine (R04097, EC 2.3.1.168). Catalysed by 2-oxoisovalerate dehydrogenase E2 component (dihydrolipoyl transacylase): RF679_16835.
[Dihydrolipoyllysine-residue succinyltransferase] S-glutaryldihydrolipoyllysine => Enzyme N6-(dihydrolipoyl)lysine + Glutaryl-CoA. Glutaryl-CoA + Enzyme N6-(dihydrolipoyl)lysine <=> CoA + [Dihydrolipoyllysine-residue succinyltransferase] S-glutaryldihydrolipoyllysine (R02571, EC 2.3.1.61). Catalysed by 2-oxoglutarate dehydrogenase E2 component (dihydrolipoamide succinyltransferase): odhB (RF679_09750).
[Dihydrolipoyllysine-residue succinyltransferase] S-succinyldihydrolipoyllysine => Succinyl-CoA + Enzyme N6-(dihydrolipoyl)lysine. Succinyl-CoA + Enzyme N6-(dihydrolipoyl)lysine <=> CoA + [Dihydrolipoyllysine-residue succinyltransferase] S-succinyldihydrolipoyllysine (R02570, EC 2.3.1.61). Catalysed by 2-oxoglutarate dehydrogenase E2 component (dihydrolipoamide succinyltransferase): odhB.

Modules complete in this genome
Glycine cleavage system (M00621)
Pyruvate oxidation, pyruvate => acetyl-CoA (M00307)
Lipoic acid biosynthesis, plants and bacteria, octanoyl-ACP => dihydrolipoyl-E2/H (M00881)
